PpGpp biosynthesis in Microlunatus phosphovorus NM-1

Class: Purine metabolism. Proteins placed by automatic annotation (unreviewed entries).

Sub-pathway: ppGpp from GTP
Step 1 of 2: GTP diphosphokinase (EC 2.7.6.5). Genes: relA (MLP_28330, F5XJE7)
  GTP + ATP = guanosine 3'-diphosphate 5'-triphosphate + AMP [RHEA:22088]
